# Streptomycin biosynthesis - Chryseobacterium balustinum
KEGG pathway cbp00521
Organism: Chryseobacterium balustinum (Prokaryotes > Bacteria > Bacteroidota > Chryseobacterium)
Projected from a reference pathway through KEGG orthologs, so not all of it need apply to this organism.
Only part of this genome's gene assignments is listed here.
Class: Metabolism > Biosynthesis of other secondary metabolites

dTDP-L-Rha biosynthesis, Glc-1P => dTDP-L-Rha (module M00793, complete in this genome):
1) D-Glucose 1-phosphate => dTDP-glucose. dTTP + D-Glucose 1-phosphate <=> Diphosphate + dTDP-glucose (R02328, EC 2.7.7.24). Catalysed by glucose-1-phosphate thymidylyltransferase: EB354_17545, rfbA (EB354_18365).
2) dTDP-glucose => dTDP-4-oxo-6-deoxy-D-glucose. dTDP-glucose <=> dTDP-4-oxo-6-deoxy-D-glucose + H2O (R06513, EC 4.2.1.46). Catalysed by dTDP-glucose 4,6-dehydratase: rfbB (EB354_18360).
3) dTDP-4-oxo-6-deoxy-D-glucose <=> dTDP-4-dehydro-beta-L-rhamnose (R06514, EC 5.1.3.13). Catalysed by dTDP-4-dehydrorhamnose 3,5-epimerase: rfbC (EB354_02790).
4) dTDP-4-dehydro-beta-L-rhamnose => dTDP-L-rhamnose. dTDP-L-rhamnose + NADP+ <=> dTDP-4-dehydro-beta-L-rhamnose + NADPH + H+ (R02777, EC 1.1.1.133). Catalysed by dTDP-4-dehydrorhamnose reductase: EB354_02705, rfbD (EB354_21670).

Further reactions:
* D-Glucose 1-phosphate <=> D-Glucose 6-phosphate (R08639, EC 5.4.2.2). Catalysed by phosphoglucomutase: EB354_07410.
* D-Glucose => D-Glucose 6-phosphate. ATP + D-Glucose <=> ADP + D-Glucose 6-phosphate (R00299, EC 2.7.1.2). Catalysed by glucokinase: EB354_13740; glucokinase: EB354_20565.

Modules complete in this genome:
* dTDP-L-Rha biosynthesis, Glc-1P => dTDP-L-Rha (M00793)
